Pathway: Lipopolysaccharide biosynthesis - Bacteroides nordii
KEGG pathway bno00540
Organism: Bacteroides nordii (Prokaryotes > Bacteria > Bacteroidota > Bacteroides)
Projected from a reference pathway through KEGG orthologs, so not all of it need apply to this organism.
Class: Metabolism > Glycan biosynthesis and metabolism

KDO2-lipid A biosynthesis, Raetz pathway, LpxL-LpxM type (module M00060, partly present):
1. UDP-N-acetyl-alpha-D-glucosamine => UDP-3-O-(3-hydroxytetradecanoyl)-N-acetylglucosamine. (3R)-3-Hydroxytetradecanoyl-[acyl-carrier protein] + UDP-N-acetyl-alpha-D-glucosamine <=> Acyl-carrier protein + UDP-3-O-(3-hydroxytetradecanoyl)-N-acetylglucosamine (R04567, EC 2.3.1.129). Catalysed by UDP-N-acetylglucosamine acyltransferase: lpxA (K8P02_01085).
2. UDP-3-O-(3-hydroxytetradecanoyl)-N-acetylglucosamine => UDP-3-O-(3-hydroxytetradecanoyl)-D-glucosamine. UDP-3-O-(3-hydroxytetradecanoyl)-N-acetylglucosamine + H2O <=> UDP-3-O-(3-hydroxytetradecanoyl)-D-glucosamine + Acetate (R04587, EC 3.5.1.108). Catalysed by UDP-3-O-[3-hydroxymyristoyl] N-acetylglucosamine deacetylase / 3-hydroxyacyl-[acyl-carrier-protein] dehydratase: K8P02_01090.
3. UDP-3-O-(3-hydroxytetradecanoyl)-D-glucosamine => UDP-2,3-bis(3-hydroxytetradecanoyl)glucosamine. UDP-3-O-(3-hydroxytetradecanoyl)-D-glucosamine + (3R)-3-Hydroxytetradecanoyl-[acyl-carrier protein] <=> UDP-2,3-bis(3-hydroxytetradecanoyl)glucosamine + Acyl-carrier protein (R04550, EC 2.3.1.191). Catalysed by UDP-3-O-[3-hydroxymyristoyl] glucosamine N-acyltransferase: lpxD (K8P02_01095).
4. UDP-2,3-bis(3-hydroxytetradecanoyl)glucosamine => Lipid X. UDP-2,3-bis(3-hydroxytetradecanoyl)glucosamine + H2O <=> UMP + Lipid X (R04549, EC 3.6.1.54). Catalysed by UDP-2,3-diacylglucosamine hydrolase: K8P02_20580.
5. UDP-2,3-bis(3-hydroxytetradecanoyl)glucosamine + Lipid X => Lipid A disaccharide. UDP-2,3-bis(3-hydroxytetradecanoyl)glucosamine + Lipid X <=> UDP + Lipid A disaccharide (R04606, EC 2.4.1.182). Catalysed by lipid-A-disaccharide synthase: lpxB (K8P02_00460).
6. Lipid A disaccharide => 2,3,2'3'-Tetrakis(3-hydroxytetradecanoyl)-D-glucosaminyl-1,6-beta-D-glucosamine 1,4'-bisphosphate. ATP + Lipid A disaccharide <=> ADP + 2,3,2'3'-Tetrakis(3-hydroxytetradecanoyl)-D-glucosaminyl-1,6-beta-D-glucosamine 1,4'-bisphosphate (R04657, EC 2.7.1.130). Catalysed by tetraacyldisaccharide 4'-kinase: lpxK (K8P02_14110).
7. 2,3,2'3'-Tetrakis(3-hydroxytetradecanoyl)-D-glucosaminyl-1,6-beta-D-glucosamine 1,4'-bisphosphate => 3-Deoxy-D-manno-octulosonyl-lipid IV(A). 2,3,2'3'-Tetrakis(3-hydroxytetradecanoyl)-D-glucosaminyl-1,6-beta-D-glucosamine 1,4'-bisphosphate + CMP-3-deoxy-D-manno-octulosonate <=> 3-Deoxy-D-manno-octulosonyl-lipid IV(A) + CMP (R04658, EC 2.4.99.12). Catalysed by 3-deoxy-D-manno-octulosonic-acid transferase: K8P02_16035.
8. 3-Deoxy-D-manno-octulosonyl-lipid IV(A) => KDO2-lipid IVA. 3-Deoxy-D-manno-octulosonyl-lipid IV(A) + CMP-3-deoxy-D-manno-octulosonate <=> KDO2-lipid IVA + CMP (R05074, EC 2.4.99.13). Catalysed by 3-deoxy-D-manno-octulosonic-acid transferase: K8P02_16035.
9. KDO2-lipid IVA => Lauroyl-KDO2-lipid IV(A). Dodecanoyl-[acyl-carrier protein] + KDO2-lipid IVA <=> Lauroyl-KDO2-lipid IV(A) + Acyl-carrier protein (R05146, EC 2.3.1.241). Catalysed by Kdo2-lipid IVA lauroyltransferase/acyltransferase: K8P02_19330, K8P02_21610.
10. Lauroyl-KDO2-lipid IV(A) => KDO2-lipid A. Reaction R05075. No gene is listed for this step.

Further reactions:
Octadecanoyl-[acyl-carrier protein] + H. pylori KDO2-lipid IVA <=> Stearoyl-KDO2-lipid IVA + Acyl-carrier protein (R12193, EC 2.3.1.-). Catalysed by Kdo2-lipid IVA lauroyltransferase/acyltransferase: K8P02_19330, K8P02_21610.
3-Deoxy-D-manno-octulosonyl-lipid IV(A) + CMP-3-deoxy-D-manno-octulosonate <=> Di[3-deoxy-D-manno-octulosonyl]-lipid IV(A) + CMP (R06285, EC 2.4.99.13). Catalysed by 3-deoxy-D-manno-octulosonic-acid transferase: K8P02_16035.
